oxalate degradation VI

Organism: Camptotheca acuminata
Source: CacuminataCyc enzyme list, placed on PMN pathways by enzyme name (computationally predicted pathway/genome database)

Reactions in order:
1. coenzyme A + oxalate + ATP => oxalyl-CoA + diphosphate + AMP (EC 6.2.1.8; OXALATE--COA-LIGASE-RXN)
   enzyme: oxalate--CoA ligase, encoded by CACGENE00234
2. H+ + oxalyl-CoA => CO2 + formyl-CoA (EC 4.1.1.8; OXALYL-COA-DECARBOXYLASE-RXN)
   no enzyme is linked to this step in the database
3. H2O + formyl-CoA => H+ + formate + coenzyme A (EC 3.1.2.10; FORMYL-COA-HYDROLASE-RXN)
   no enzyme is linked to this step in the database
4. formate + NAD+ => CO2 + NADH (EC 1.17.1.9; 1.2.1.2-RXN)
   enzyme: formate dehydrogenase, encoded by CACGENE10041, CACGENE10042, CACGENE12426

Genes (4): CACGENE00234, CACGENE10041, CACGENE10042, CACGENE12426

Identifier: PWY-7985
Pathway class: Oxalate Degradation
Evidence in the reference record: computational

Summary (from the reference record of this pathway):
Oxalate is the most oxidized two-carbon compound. It is made in high concentrations by some plants and fungi and can reach high micromolar concentrations in soil. Oxalate is toxic to mammals but is metabolized by many bacteria and plants by various pathways. In high concentrations, it causes death in humans and animals because of its corrosive effects, while smaller amounts can cause various pathological disorders, including hyperoxaluria, calcium oxalate stones, pyridoxine deficiency, and even renal failure. In oxalate-accumulating plants, calcium oxalate crystal accumulation occurs in specialized idioblast cells. The crystals are thought to deter herbivore feeding [PMID 16514014] and may also serve a role in regulating free calcium levels [PMID 15862089]. EC 6.2.1.8, oxalate—CoA ligase, the key enzyme in this pathway, was originally reported from extracts of seeds from peas [PMID 13705596, 16655888] and eventually also from lupin, pumpkin and wheat germ [PMID 4288975]. The AAE3 gene that encodes the enzyme in Arabidopsis thaliana was discovered many years later. Assays with several carboxylic and fatty acids yielded very low activity, indicating that the enzyme is highly specific for oxalate. Two mutant strains were shown to have three-fold higher levels of oxalate compared with the wild type and to have reduced and delayed germination, indicating that the enzyme is required in Arabidopsis for oxalate degradation [PMID 22447686]. Studies of the orthologous enzyme from yeast suggested that the enzyme catalyzes the first step in an oxalate degradation pathway. Since no other oxalate degrading enzymes such as EC 4.1.1.2, oxalate decarboxylase, or EC 1.2.3.4, oxalate oxidase, have been found in yeast, the AAE3-dependent pathway of oxalate degradation may be the sole pathway of degrading oxalate to CO2 in yeast [PMID 24291261].
